Glycosphingolipid biosynthesis - lacto and neolacto series - Drosophila grimshawi
KEGG pathway dgr00601
Organism: Drosophila grimshawi (Eukaryotes > Animals > Insects > Diptera)
Derived from the reference map by orthology, which does not show that the pathway is active here.
Class: 09100 Metabolism > 09107 Glycan biosynthesis and metabolism

Reactions:
- Paragloboside => IV4Gala-nLc4-Cer. UDP-D-galactose + Paragloboside <=> UDP + IV4Gala-nLc4-Cer (R11375, EC 2.4.1.228). Catalysed by lactosylceramide 4-alpha-galactosyltransferase: 6562020, 6562021, 6566712, 6566713.

Compounds on the reference map, across all species:
Lc3Cer; Lc4Cer; (Gal)3 (Glc)1 (GlcNAc)1 (Cer)1; Type IB glycolipid; BLeb glycolipid; Type IA glycolipid; ALeb glycolipid; IV2Fuc-Lc4Cer; IV2Fuc,III4Fuc-Lc4Cer; Fuc-Lc4Cer; 3'-isoLM1; Fuc-3'-isoLM1; Paragloboside; IV3Gala-nLc4-Cer; Type II B antigen; Type II A antigen; IV2Fuc-nLc4Cer; III3,IV2Fuc-nLc4Cer; Gal-TypeIIA glycolipid; Type IIIH glycolipid; Type IIIA glycolipid; III3Fuc-nLc4Cer; Sialyl-6-paragloboside; Sialyl-3-paragloboside; IV3NeuAc,III3Fuc-nLc4Cer; 3',8'-LD1; nLc5Cer; nLc6Cer; nLc7Cer; nLc8Cer; VI2Fuc-nLc6; (Gal)3 (GalNAc)1 (Glc)1 (GlcNAc)2 (LFuc)1 (Cer)1; (Gal)4 (GalNAc)1 (Glc)1 (GlcNAc)2 (LFuc)1 (Cer)1; (Gal)4 (GalNAc)1 (Glc)1 (GlcNAc)2 (LFuc)2 (Cer)1; Type IIIAb; III3Fuc-nLc6Cer; (Gal)3 (Glc)1 (GlcNAc)3 (Cer)1; iso-nLc8Cer; (Gal)4 (Glc)1 (GlcNAc)3 (LFuc)2 (Cer)1; (Gal)6 (Glc)1 (GlcNAc)3 (LFuc)2 (Cer)1; (Gal)3 (Glc)1 (GlcNAc)2 (LFuc)2 (Cer)1; Trifucosyl Lewis y; (Gal)4 (Glc)1 (GlcNAc)2 (LFuc)1 (Cer)1; (Gal)4 (Glc)1 (GlcNAc)3 (LFuc)1 (Cer)1; (Gal)4 (Glc)1 (GlcNAc)3 (LFuc)2 (Cer)1; (Gal)4 (Glc)1 (GlcNAc)3 (LFuc)3 (Cer)1; VI6NeuAc-nLc6Cer; VI3NeuAc-nLc6Cer; V3Fuc-nLc6Cer; V3Fuc,III3Fuc-nLc6Cer; (Gal)3 (Glc)1 (GlcNAc)2 (LFuc)1 (Neu5Ac)1 (Cer)1; Lactosylceramide; IV4Gala-nLc4-Cer; PX2
